NADH dehydrogenase in Rhodocytophaga rosea 172606-1

Genome GCF_010119975.1 (Bacteroidota); 11 of 15 orthologous groups present.

- NuoB, NADH:ubiquinone oxidoreductase 20 kD subunit (chain B) or related Fe-S oxidoreductase (COG0377; EC 7.1.1.2): GXP67_RS21270 (WP_162444991.1, 179 aa)
  a ubiquinone + NADH + 5 H(+)(in) = a ubiquinol + NAD(+) + 4 H(+)(out)
- NuoD, NADH:ubiquinone oxidoreductase 49 kD subunit (chain D) (COG0649; EC 7.1.1.2): GXP67_RS18435 (WP_162444486.1, 406 aa)
  a ubiquinone + NADH + 5 H(+)(in) = a ubiquinol + NAD(+) + 4 H(+)(out)
- NuoK, NADH:ubiquinone oxidoreductase subunit 11 or 4L (chain K) (COG0713; EC 7.1.1.2): GXP67_RS26960 (WP_162445999.1, 102 aa)
  a ubiquinone + NADH + 5 H(+)(in) = a ubiquinol + NAD(+) + 4 H(+)(out)
- NuoA, NADH:ubiquinone oxidoreductase subunit 3 (chain A) (COG0838; EC 7.1.1.2): GXP67_RS21265 (WP_162444990.1, 173 aa)
  a ubiquinone + NADH + 5 H(+)(in) = a ubiquinol + NAD(+) + 4 H(+)(out)
- NuoJ, NADH:ubiquinone oxidoreductase subunit 6 (chain J) (COG0839; EC 7.1.1.2): GXP67_RS13750 (WP_232065206.1, 168 aa)
  a ubiquinone + NADH + 5 H(+)(in) = a ubiquinol + NAD(+) + 4 H(+)(out)
- NuoC, NADH:ubiquinone oxidoreductase 27 kD subunit (chain C) (COG0852; EC 7.1.1.2): GXP67_RS17950 (WP_162444401.1, 166 aa)
  a ubiquinone + NADH + 5 H(+)(in) = a ubiquinol + NAD(+) + 4 H(+)(out)
- NuoH, NADH:ubiquinone oxidoreductase subunit 1 (chain H) (COG1005; EC 7.1.1.2): GXP67_RS34670 (WP_162447369.1, 374 aa)
  a ubiquinone + NADH + 5 H(+)(in) = a ubiquinol + NAD(+) + 4 H(+)(out)
- NuoN, NADH:ubiquinone oxidoreductase subunit 2 (chain N) (COG1007; EC 7.1.1.2): GXP67_RS28270 (WP_162446239.1, 500 aa)
  a ubiquinone + NADH + 5 H(+)(in) = a ubiquinol + NAD(+) + 4 H(+)(out)
- NuoM, NADH:ubiquinone oxidoreductase subunit 4 (chain M) (COG1008; EC 7.1.1.2): GXP67_RS26950 (WP_162445997.1, 566 aa)
  a ubiquinone + NADH + 5 H(+)(in) = a ubiquinol + NAD(+) + 4 H(+)(out)
- NuoL, Membrane H+-translocase/NADH:ubiquinone oxidoreductase subunit 5 (chain L)/Multisubunit Na+/H+ antiporter, MnhA subunit (COG1009; EC 7.1.1.2): GXP67_RS24210 (WP_162445505.1, 623 aa), GXP67_RS26955 (WP_162445998.1, 662 aa)
  a ubiquinone + NADH + 5 H(+)(in) = a ubiquinol + NAD(+) + 4 H(+)(out)
- NuoI, Formate hydrogenlyase subunit 6/NADH:ubiquinone oxidoreductase 23 kD subunit (chain I) (COG1143; EC 7.1.1.2): GXP67_RS13745 (WP_162443641.1, 238 aa), GXP67_RS33055 (WP_162447073.1, 593 aa)
  a ubiquinone + NADH + 5 H(+)(in) = a ubiquinol + NAD(+) + 4 H(+)(out)
Not found in this genome: NuoG (COG1034), NuoF (COG1894), NuoE (COG1905), NDUFA12 (COG3761)
